A KEGG organism pathway
Organism: Agreia sp. COWG (Prokaryotes > Bacteria > Actinomycetota > Agreia)
The steps and any description are KEGG's general ones. This genome's genes are matched to them by orthology.

## Reactions
  UDP-glucose => UDP-glucuronate. UDP-glucose + H2O + 2 NAD+ <=> UDP-glucuronate + 2 NADH + 2 H+ (R00286, EC 1.1.1.22). Catalysed by UDPglucose 6-dehydrogenase: rkpK (AGREI_0552).
  Ascorbate => L-Ascorbate 6-phosphate. Protein N(pi)-phospho-L-histidine + Ascorbate <=> Protein histidine + L-Ascorbate 6-phosphate (R07671, EC 2.7.1.194). Catalysed by ascorbate PTS system EIIA or EIIAB component: AGREI_0793; ascorbate PTS system EIIB component: AGREI_0794.
  L-Ribulose 5-phosphate <=> D-Xylulose 5-phosphate (R05850, EC 5.1.3.4). Catalysed by L-ribulose-5-phosphate 4-epimerase: ulaF (AGREI_0654).

The pathway described above: Ascorbate and aldarate metabolism - Agreia sp. COWG
KEGG pathway agx00053
Class: Metabolism > Carbohydrate metabolism
